Arginine biosynthesis in Epidermidibacterium keratini EPI-7

Genome GCF_009834025.1 (Actinomycetota); 12 of 12 orthologous groups present.

- ArgA, N-acetylglutamate synthase (COG1246; EC 2.3.1.1): EK0264_RS08345 (WP_159544620.1, 186 aa), EK0264_RS12265 (WP_159546007.1, 175 aa), EK0264_RS17525 (WP_159547020.1, 192 aa)
- ArgJ, Glutamate N-acetyltransferase (ornithine transacetylase) (COG1364; EC 2.3.1.1;EC 2.3.1.35): EK0264_RS00680 (WP_159541960.1, 383 aa)
- ArgB, N-acetylglutamate kinase (COG0548; EC 2.7.2.8): EK0264_RS00675 (WP_159541958.1, 300 aa)
- ArgC, N-acetyl-gamma-glutamylphosphate reductase (COG0002; EC 1.2.1.38): EK0264_RS00685 (WP_159541962.1, 342 aa)
- ArgD, Acetylornithine aminotransferase (COG0160; EC 2.6.1.11): EK0264_RS00290 (WP_159541834.1, 433 aa), EK0264_RS18350 (WP_159547166.1, 441 aa)
- ArgD, Acetylornithine aminotransferase (COG4992; EC 2.6.1.11;EC 2.6.1.17): EK0264_RS00670 (WP_159541956.1, 388 aa), EK0264_RS05460 (WP_159543674.1, 398 aa)
- ArgE, Acetylornithine deacetylase (COG0624; EC 3.5.1.16): EK0264_RS04395 (WP_159543317.1, 418 aa), EK0264_RS04505 (WP_159543359.1, 373 aa), EK0264_RS04665 (WP_159543414.1, 361 aa), EK0264_RS09745 (WP_225984235.1, 405 aa), EK0264_RS17095 (WP_225983941.1, 453 aa), EK0264_RS18555 (WP_225983986.1, 444 aa), EK0264_RS18595 (WP_159547204.1, 376 aa), EK0264_RS19180 (WP_225984007.1, 427 aa)
- CarA, Carbamoylphosphate synthase small subunit (COG0505; EC 6.3.5.5): EK0264_RS01040 (WP_159542094.1, 386 aa)
- CarB, Carbamoylphosphate synthase large subunit (COG0458; EC 6.3.5.5): EK0264_RS01035 (WP_159542092.1, 1100 aa)
- ArgF, Ornithine carbamoyltransferase (COG0078; EC 2.1.3.3): EK0264_RS00665 (WP_159541954.1, 307 aa), EK0264_RS11730 (WP_159545819.1, 333 aa)
- ArgG, Argininosuccinate synthase (COG0137; EC 6.3.4.5): EK0264_RS03075 (WP_159542759.1, 471 aa)
- ArgH, Argininosuccinate lyase (COG0165; EC 4.3.2.1): EK0264_RS00655 (WP_159541950.1, 476 aa)
